# Oxidative phosphorylation - Nitrosopumilus adriaticus
KEGG pathway nin00190
Organism: Nitrosopumilus adriaticus (Prokaryotes > Archaea > Nitrososphaerota > Nitrosopumilus)
Genes are placed on KEGG's reference pathway by orthology. The organism may not use every step.
Class: Metabolism > Energy metabolism

[Reactions]
  Succinate + Quinone => Fumarate + Hydroquinone. Quinone + Succinate <=> Hydroquinone + Fumarate (R02164, EC 1.3.5.1). Catalysed by succinate dehydrogenase flavoprotein subunit: sdhA (NADRNF5_1992); succinate dehydrogenase iron-sulfur subunit: sdhB (NADRNF5_1989); succinate dehydrogenase cytochrome b subunit: sdhC (NADRNF5_1991); succinate dehydrogenase membrane anchor subunit: sdhD (NADRNF5_1990).
  Ubiquinone + NADH + H+ => Ubiquinol + NAD+. Ubiquinone + NADH + H+ + 4 H+ <=> Ubiquinol + NAD+ + 4 H+ (R11945, EC 7.1.1.2). Catalysed by NADH-quinone oxidoreductase subunit A: NADRNF5_1974; NADH-quinone oxidoreductase subunit B: NADRNF5_1973; NADH-quinone oxidoreductase subunit H: NADRNF5_1971; NADH-quinone oxidoreductase subunit I: NADRNF5_1970; NADH-quinone oxidoreductase subunit K: ndhE (NADRNF5_1968); NADH-quinone oxidoreductase subunit L: NADRNF5_1966; NADH-quinone oxidoreductase subunit M: NADRNF5_1967; NADH-quinone oxidoreductase subunit N: NADRNF5_1965; NAD(P)H-quinone oxidoreductase subunit 6: NADRNF5_1969.

[Other genes on the map]
  NADRNF5_0060: FAD-dependent pyridine nucleotide-disulfide oxidoreductase [K03885; EC 1.6.5.9]
  NADRNF5_0791: Pyridine nucleotide-disulfide oxidoreductase [K03885; EC 1.6.5.9]
  NADRNF5_1136: Pyridine nucleotide-disulfide oxidoreductase [K03885; EC 1.6.5.9]
  ctaB (NADRNF5_0303): Protoheme IX farnesyltransferase 2 [K02257; EC 2.5.1.141]
  ctaB (NADRNF5_0718): Protoheme IX farnesyltransferase 1 [K02257; EC 2.5.1.141]
  ctaD (NADRNF5_2096): Cytochrome c oxidase subunit 1 [K02274; EC 7.1.1.9]
  NADRNF5_2097: Cytochrome c oxidase subunit II [K02275; EC 7.1.1.9]
  atpA (NADRNF5_0186): V-type ATP synthase alpha chain [K02117; EC 7.1.2.2, 7.2.2.1]
  atpB (NADRNF5_0187): V-type ATP synthase beta chain [K02118]
  NADRNF5_0179: ATP synthase, subunit C [K02119]
  atpD (NADRNF5_0188): V-type ATP synthase subunit D [K02120]
  atpE (NADRNF5_0185): V-type ATP synthase subunit E [K02121]
  NADRNF5_0855: Vacuolar H+transporting two-sector ATPase F subunit [K02122]
  NADRNF5_0285: hypothetical protein [K02107]
  NADRNF5_0184: V-type ATPase subunit family protein [K02123]
  atpE (NADRNF5_0190): ATP synthase subunit c [K02124]
  ppa (NADRNF5_0755): Inorganic pyrophosphatase [K01507; EC 3.6.1.1]

[Modules complete in this genome]
  Succinate dehydrogenase, prokaryotes (M00149)
  V/A-type ATPase, prokaryotes (M00159)
